Organism: Fischerella major NIES-592. Proteins placed by automatic annotation (unreviewed entries).

Member. Genes: NIES592_06090 (A0A1U7H3F9)
  C-terminal L-cysteinyl-[HypE protein] + carbamoyl phosphate + ATP + H2O = C-terminal S-carboxamide-L-cysteinyl-[HypE protein] + AMP + phosphate + diphosphate + H(+) [RHEA:55636]

Pathway: [NiFe] hydrogenase maturation (protein modification) in Fischerella major NIES-592.
